Drain reactions (Acids) in Aspergillus oryzae
Subsystem of pAo_RIB40 (panAsp-GEM), a genome-scale metabolic model of Aspergillus oryzae. It holds 16 reactions.

Boundary reactions, cytoplasm, leaves the system: (S)-malate; citrate; fumarate; isocitrate; itaconate; oxalate; succinate; acetate; formate; D-galactonate; D-galacturonate; D-gluconate; (R)-lactate; (S)-lactate; tartrate; propionate.